# Coenzyme metabolism > molybdenum cofactor biosynthesis > precursor Z biosynthesis > cyclic pyranopterin monophosphate synthase (CNX2)

Organism: Aquilegia oxysepala
Source: MapMan bin assignment (PLAZA 5.0)

Genes assigned to this bin (1):
- Aqoxy1G00030

Identifier: 7.1.1.1
Parent bin: Coenzyme metabolism > molybdenum cofactor biosynthesis > precursor Z biosynthesis
